EMBL GEMs Herbidospora sakaeratensis NBRC 102641: Other Amino Acid Metabolism
Organism: Herbidospora sakaeratensis NBRC 102641
4 reactions and 5 genes.
The model file names no subsystems; reactions are grouped by the subsystem or pathway that their identifiers have in BiGG, VMH, KEGG or MetaCyc, so a group may be only a fragment of its pathway.

1. Amidase (AMID4), EC 3.5.1.4
   H2O + Acetamide → Acetate + Ammonium  (cytosol)
   Genes: WP_062338611.1

2. Choline dehydrogenase (CHOLD), EC 1.1.1.1
   Choline + NAD+ → Betaine aldehyde + H+ + NADH  (cytosol)
   Genes: WP_062334954.1 or WP_062339367.1

3. D amino acid oxidase (DALAOX), EC 1.4.3.3
   D-Alanine + H2O + O2 → Hydrogen peroxide + Ammonium + Pyruvate  (cytosol)
   Genes: WP_062331872.1 or WP_062340373.1

4. NH4OH dissociation (NH4OHDs)
   H+ + Ammonium hydroxide ⇌ H2O + Ammonium  (cytosol)

Genes: WP_062338611.1, WP_062334954.1, WP_062339367.1, WP_062331872.1, WP_062340373.1